MapMan bin: Vesicle trafficking > post-Golgi trafficking > target membrane fusion > membrane fusion complexes > Qa-type SNARE components > SYP4-group component
Species: Aquilegia oxysepala
Database: MapMan bin assignment (PLAZA 5.0)
Identifier: 22.3.5.1.1.4
Parent bin: Vesicle trafficking > post-Golgi trafficking > target membrane fusion > membrane fusion complexes > Qa-type SNARE components

Genes assigned to this bin (1):
- Aqoxy1G00262
